IMP biosynthesis via salvage pathway in Aegithalos caudatus

Class: Purine metabolism. Proteins placed by automatic annotation (unreviewed entries).

Sub-pathway: IMP from hypoxanthine
Step 1 of 1: hypoxanthine phosphoribosyltransferase (EC 2.4.2.8). Genes: Prtfdc1 (AEGCAU_R02154, A0A850XXE9)
  IMP + diphosphate = hypoxanthine + 5-phospho-alpha-D-ribose 1-diphosphate [RHEA:17973]

Not placed at a step:
Other members. Genes: Ampd1 (AEGCAU_R05943, A0A850XXK1), Ampd3 (AEGCAU_R08153, A0A850YF74), Ampd2_0 (AEGCAU_R08935, A0A850YN34)
